Organism: Tabrizicola oligotrophica. Proteins placed by automatic annotation (unreviewed entries).

Sub-pathway: (S)-malate from isocitrate
Step 2 of 2: malate synthase (EC 2.3.3.9). Genes: glcB (G4Z14_13490, A0A6M0QXZ7)
  glyoxylate + acetyl-CoA + H2O = (S)-malate + CoA + H(+) [RHEA:18181]

Pathway: glyoxylate cycle (carbohydrate metabolism) in Tabrizicola oligotrophica.
